Organism: Sistotremastrum niveocremeum HHB9708. Proteins placed by automatic annotation (unreviewed entries).

Sub-pathway: UMP from uridine
Step 1 of 1: uridine/cytidine kinase (EC 2.7.1.48). Genes: SISNIDRAFT_510140 (A0A164TG93)
  uridine + ATP = UMP + ADP + H(+) [RHEA:16825]
  cytidine + ATP = CMP + ADP + H(+) [RHEA:24674]

Pathway: UMP biosynthesis via salvage pathway (pyrimidine metabolism) in Sistotremastrum niveocremeum HHB9708.
